Tricarboxylic acid cycle in Marinobacter salinus

Class: Carbohydrate metabolism. Proteins placed by automatic annotation (unreviewed entries).

Sub-pathway: succinate from succinyl-CoA (ligase route)
Step 1 of 1: succinate--CoA ligase (ADP-forming) (EC 6.2.1.5); succinate--CoA ligase (GDP-forming) (EC 6.2.1.4). Genes: sucD (BKP64_06695, A0A1D9GJS4), sucC (BKP64_06700, A0A1D9GJT4)
  succinate + ATP + CoA = succinyl-CoA + ADP + phosphate [RHEA:17661]
  GTP + succinate + CoA = succinyl-CoA + GDP + phosphate [RHEA:22120]

Sub-pathway: fumarate from succinate (eukaryal route)
Step 1 of 1: succinate dehydrogenase (EC 1.3.5.1). Genes: BKP64_06725 (A0A1D9GJS7)
  a quinone + succinate = fumarate + a quinol [RHEA:40523]

Sub-pathway: (S)-malate from fumarate
Step 1 of 1: fumarate hydratase (EC 4.2.1.2). Genes: aspA (BKP64_17975, A0A1D9GR86)
  (S)-malate = fumarate + H2O [RHEA:12460]

Sub-pathway: oxaloacetate from (S)-malate (quinone route)
Step 1 of 1: malate dehydrogenase (quinone) (EC 1.1.5.4). Genes: mqo (BKP64_05870, A0A1D9GJB6), mqo (BKP64_18020, A0A1D9GQK9)
  (S)-malate + a quinone = a quinol + oxaloacetate [RHEA:46012]

Sub-pathway: isocitrate from oxaloacetate
Step 1 of 2: citrate synthase (unknown stereospecificity) (EC 2.3.3.16); citrate (Si)-synthase (EC 2.3.3.1). Genes: BKP64_06740 (A0A1D9GK07)
  oxaloacetate + acetyl-CoA + H2O = citrate + CoA + H(+) [RHEA:16845]
Step 1 of 2: citrate synthase (unknown stereospecificity) (EC 2.3.3.16); citrate (Si)-synthase (EC 2.3.3.1); 2-methylcitrate synthase (EC 2.3.3.5). Genes: BKP64_04490 (A0A1D9GJ31)
  oxaloacetate + acetyl-CoA + H2O = citrate + CoA + H(+) [RHEA:16845]
  propanoyl-CoA + oxaloacetate + H2O = (2S,3S)-2-methylcitrate + CoA + H(+) [RHEA:23780]
Step 2 of 2: aconitate hydratase (EC 4.2.1.3). Genes: BKP64_16555 (A0A1D9GPT9)
  citrate = D-threo-isocitrate [RHEA:10336]
Step 2 of 2: aconitate hydratase (EC 4.2.1.3); 2-methylisocitrate dehydratase (EC 4.2.1.99). Genes: BKP64_03415 (A0A1D9GR69)
  citrate = D-threo-isocitrate [RHEA:10336]
  (2S,3R)-3-hydroxybutane-1,2,3-tricarboxylate = 2-methyl-cis-aconitate + H2O [RHEA:17941]

Not placed at a step:
Other members. Genes: BKP64_06730 (A0A1D9GJX6)
